Organism: Lupinus albus
Source: MapMan bin assignment (PLAZA 5.0)

Genes assigned to this bin (6):
Lalb_Chr16g0390191, Lalb_Chr09g0320921, Lalb_Chr16g0377071, Lalb_Chr10g0096791, Lalb_Chr17g0339391, Lalb_Chr05g0224601

MapMan bin: Protein homeostasis > ubiquitin-proteasome system > ubiquitin-fold protein conjugation > ubiquitin conjugation (ubiquitylation) > ubiquitin-ligase E3 activities > RING-domain E3 ligase activities > RING-H2-class ligase activities > ubiquitin protein ligase (BRH)
Identifier: 19.2.2.1.4.3.3.8
Parent bin: Protein homeostasis > ubiquitin-proteasome system > ubiquitin-fold protein conjugation > ubiquitin conjugation (ubiquitylation) > ubiquitin-ligase E3 activities > RING-domain E3 ligase activities > RING-H2-class ligase activities
